L-cysteine biosynthesis in Nannizzia gypsea CBS 118893

Class: Amino-acid biosynthesis. Proteins placed by automatic annotation (unreviewed entries).

Sub-pathway: L-cysteine from L-homocysteine and L-serine
Step 1 of 2: cystathionine beta-synthase (EC 4.2.1.22). Genes: MGYG_00831 (E5R212)
  L-homocysteine + L-serine = L,L-cystathionine + H2O [RHEA:10112]
